Organism: Noviherbaspirillum denitrificans. Proteins placed by automatic annotation (unreviewed entries).

Sub-pathway: 1-deoxy-D-xylulose 5-phosphate from D-glyceraldehyde 3-phosphate and pyruvate
Step 1 of 1: 1-deoxy-D-xylulose-5-phosphate synthase (EC 2.2.1.7). Genes: dxs (AYR66_14670, A0A254TLF8)
  D-glyceraldehyde 3-phosphate + pyruvate + H(+) = 1-deoxy-D-xylulose 5-phosphate + CO2 [RHEA:12605]

Pathway: 1-deoxy-D-xylulose 5-phosphate biosynthesis (metabolic intermediate biosynthesis) in Noviherbaspirillum denitrificans.
